# Homologous recombination - Pseudomonas hefeiensis
KEGG pathway phef03440
Organism: Pseudomonas hefeiensis (Prokaryotes > Bacteria > other Gammaproteobacteria > Pseudomonas)
Derived from the reference map by orthology, which does not show that the pathway is active here.
Class: Genetic Information Processing > Replication and repair

Genes
- recJ (PSH57_23400): single-stranded-DNA-specific exonuclease RecJ [K07462; EC 3.1.-.-]
- PSH57_18530: single-stranded DNA-binding protein [K03111]
- PSH57_25750: single-stranded DNA-binding protein [K03111]
- recF (PSH57_00015): DNA replication/repair protein RecF [K03629]
- recO (PSH57_05415): DNA repair protein RecO [K03584]
- recR (PSH57_19590): recombination mediator RecR [K06187]
- recA (PSH57_22840): recombinase RecA [K03553]
- polA (PSH57_00205): DNA polymerase I [K02335; EC 2.7.7.7]
- ruvA (PSH57_05940): Holliday junction branch migration protein RuvA [K03550]
- ruvB (PSH57_05945): Holliday junction branch migration DNA helicase RuvB [K03551; EC 5.6.2.4]
- ruvC (PSH57_05935): crossover junction endodeoxyribonuclease RuvC [K01159; EC 3.1.21.10]
- recG (PSH57_28365): ATP-dependent DNA helicase RecG [K03655; EC 5.6.2.4]
- recB (PSH57_25155): exodeoxyribonuclease V subunit beta [K03582; EC 3.1.11.5]
- recC (PSH57_25160): exodeoxyribonuclease V subunit gamma [K03583; EC 3.1.11.5]
- recD (PSH57_25150): exodeoxyribonuclease V subunit alpha [K03581; EC 3.1.11.5]
- dnaE (PSH57_23045): DNA polymerase III subunit alpha [K02337; EC 2.7.7.7]
- dnaN (PSH57_00010): DNA polymerase III subunit beta [K02338; EC 2.7.7.7]
- dnaX (PSH57_19605): DNA polymerase III subunit gamma/tau [K02343; EC 2.7.7.7]
- holA (PSH57_03590): DNA polymerase III subunit delta [K02340; EC 2.7.7.7]
- PSH57_08085: DNA polymerase III subunit delta' [K02341; EC 2.7.7.7]
- dnaQ (PSH57_13255): DNA polymerase III subunit epsilon [K02342; EC 2.7.7.7]
- PSH57_15915: 3'-5' exonuclease [K02342; EC 2.7.7.7]
- PSH57_25030: 3'-5' exonuclease [K02342; EC 2.7.7.7]
- PSH57_26480: 3'-5' exonuclease [K02342; EC 2.7.7.7]
- PSH57_05375: DNA polymerase III subunit chi [K02339; EC 2.7.7.7]
- PSH57_02215: primosomal protein N' [K04066; EC 5.6.2.4]
